Organism: Alicyclobacillus acidocaldarius subsp. acidocaldarius DSM 446. Proteins placed by automatic annotation (unreviewed entries).

Sub-pathway: glutaryl-CoA from L-lysine
Step 6 of 6: dihydrolipoyllysine-residue succinyltransferase (EC 2.3.1.61). Genes: Aaci_2143 (C8WQY3)
  N(6)-[(R)-dihydrolipoyl]-L-lysyl-[protein] + succinyl-CoA = N(6)-[(R)-S(8)-succinyldihydrolipoyl]-L-lysyl-[protein] + CoA [RHEA:15213]

Pathway: L-lysine degradation via saccharopine pathway (amino-acid degradation) in Alicyclobacillus acidocaldarius subsp. acidocaldarius DSM 446.
